Pathway: One carbon pool by folate - Parasteatoda tepidariorum (common house spider)
KEGG pathway ptep00670
Organism: Parasteatoda tepidariorum (common house spider) (Eukaryotes > Animals > other Arthropods > Chelicerates)
The steps and any description are KEGG's general ones. This genome's genes are matched to them by orthology.
Class: Metabolism > Metabolism of cofactors and vitamins

## Methionine degradation (module M00035, complete in this genome)
1. L-Methionine => S-Adenosyl-L-methionine. Orthophosphate + Diphosphate + S-Adenosyl-L-methionine <=> ATP + L-Methionine + H2O (R00177, EC 2.5.1.6). Catalysed by S-adenosylmethionine synthetase: 107443451, 107455432.
2. S-Adenosyl-L-methionine => S-Adenosyl-L-homocysteine. S-Adenosyl-L-methionine + DNA cytosine <=> S-Adenosyl-L-homocysteine + 5-Methylcytosine in DNA (R04858, EC 2.1.1.37). Catalysed by DNA (cytosine-5)-methyltransferase 1: 107449723.
3. S-Adenosyl-L-homocysteine => L-Homocysteine. S-Adenosyl-L-homocysteine + H2O <=> Adenosine + L-Homocysteine (R00192, EC 3.13.2.1). Catalysed by adenosylhomocysteinase: 107451281, Ahcy (107457145).
4. L-Serine + L-Homocysteine => L-Cystathionine. L-Serine + L-Homocysteine <=> L-Cystathionine + H2O (R01290, EC 4.2.1.22). Catalysed by cystathionine beta-synthase: Cbs (107437916), 107437919.

## Betaine metabolism, animals, betaine => glycine (module M00974, complete in this genome)
1. Betaine => N,N-Dimethylglycine. Betaine + L-Homocysteine <=> N,N-Dimethylglycine + L-Methionine (R02821, EC 2.1.1.5). Catalysed by betaine-homocysteine S-methyltransferase: 107451377.
2. N,N-Dimethylglycine => Sarcosine. N,N-Dimethylglycine + Tetrahydrofolate + Electron-transferring flavoprotein <=> Sarcosine + 5,10-Methylenetetrahydrofolate + Reduced electron-transferring flavoprotein (R01565, EC 1.5.8.4). Catalysed by dimethylglycine dehydrogenase: 107451370.
3. Sarcosine => Glycine. Sarcosine + Tetrahydrofolate + Electron-transferring flavoprotein <=> Glycine + 5,10-Methylenetetrahydrofolate + Reduced electron-transferring flavoprotein (R00611, EC 1.5.8.3). Catalysed by sarcosine dehydrogenase: Sardh (107449896).

## C1-unit interconversion, eukaryotes (module M00141, partly present)
1. Tetrahydrofolate <=> 5,10-Methylenetetrahydrofolate. 5,10-Methylenetetrahydrofolate + Glycine + H2O <=> Tetrahydrofolate + L-Serine (R00945, EC 2.1.2.1). Catalysed by glycine hydroxymethyltransferase: Shmt (107443320), 107456714.
2. 5,10-Methylenetetrahydrofolate <=> 5,10-Methenyltetrahydrofolate. 5,10-Methylenetetrahydrofolate + NAD+ <=> 5,10-Methenyltetrahydrofolate + NADH (R01218, EC 1.5.1.15). Catalysed by methylenetetrahydrofolate dehydrogenase(NAD+) / 5,10-methenyltetrahydrofolate cyclohydrolase: Nmdmc (107447105).
3. 5,10-Methenyltetrahydrofolate <=> 10-Formyltetrahydrofolate. 5,10-Methenyltetrahydrofolate + H2O <=> 10-Formyltetrahydrofolate + H+ (R01655, EC 3.5.4.9). Catalysed by methylenetetrahydrofolate dehydrogenase(NAD+) / 5,10-methenyltetrahydrofolate cyclohydrolase: Nmdmc.
4. 10-Formyltetrahydrofolate <=> Tetrahydrofolate. Reaction R00943. No gene is listed for this step.

## Further reactions
L-Cystathionine => L-Cysteine. L-Cystathionine + H2O <=> L-Cysteine + Ammonia + 2-Oxobutanoate (R01001, EC 4.4.1.1). Catalysed by cystathionine gamma-lyase: 107437845, 107443281.
Betaine aldehyde => Betaine. Betaine aldehyde + NAD+ + H2O <=> Betaine + NADH + 2 H+ (R02565, EC 1.2.1.8). Catalysed by aldehyde dehydrogenase family 7 member A1: Aldh7A1 (107453898).
Betaine aldehyde => Betaine. Betaine aldehyde + NADP+ + H2O <=> Betaine + NADPH + 2 H+ (R02566, EC 1.2.1.8). Catalysed by aldehyde dehydrogenase family 7 member A1: Aldh7A1.
5,10-Methylenetetrahydrofolate <=> Dihydrofolate. dUMP + 5,10-Methylenetetrahydrofolate <=> Dihydrofolate + dTMP (R02101, EC 2.1.1.45). Catalysed by thymidylate synthase: Ts (107442738).
Dihydrofolate <=> Tetrahydrofolate. Tetrahydrofolate + NAD+ <=> Dihydrofolate + NADH + H+ (R00936, EC 1.5.1.3). Catalysed by dihydrofolate reductase: Dhfr (107452713).
Dihydrofolate <=> Tetrahydrofolate. Tetrahydrofolate + NADP+ <=> Dihydrofolate + NADPH + H+ (R00939, EC 1.5.1.3). Catalysed by dihydrofolate reductase: Dhfr.
Folinic acid => 5,10-Methenyltetrahydrofolate. ATP + Folinic acid + H+ <=> ADP + Orthophosphate + 5,10-Methenyltetrahydrofolate (R02301, EC 6.3.3.2). Catalysed by 5-formyltetrahydrofolate cyclo-ligase: 107451887, 107454541, 122270296.
5,10-Methenyltetrahydrofolate <=> 5-Formiminotetrahydrofolate. 5-Formiminotetrahydrofolate + H+ <=> 5,10-Methenyltetrahydrofolate + Ammonia (R02302, EC 4.3.1.4). Catalysed by glutamate formiminotransferase / formiminotetrahydrofolate cyclodeaminase: 107442201.
5-Formiminotetrahydrofolate <=> Tetrahydrofolate. 5-Formiminotetrahydrofolate + L-Glutamate <=> Tetrahydrofolate + N-Formimino-L-glutamate (R02287, EC 2.1.2.5). Catalysed by glutamate formiminotransferase / formiminotetrahydrofolate cyclodeaminase: 107442201.
5,10-Methenyltetrahydrofolate => Tetrahydrofolate. 5'-Phosphoribosylglycinamide + 5,10-Methenyltetrahydrofolate + H2O <=> 5'-Phosphoribosyl-N-formylglycinamide + Tetrahydrofolate (R04326, EC 2.1.2.2). Catalysed by phosphoribosylamine--glycine ligase / phosphoribosylglycinamide formyltransferase / phosphoribosylformylglycinamidine cyclo-ligase: Gart (107443075).
Folinic acid => Tetrahydrofolate. Folinic acid + L-Glutamate <=> Tetrahydrofolate + N-Formyl-L-glutamate (R03189, EC 2.1.2.5). Catalysed by glutamate formiminotransferase / formiminotetrahydrofolate cyclodeaminase: 107442201.
10-Formyltetrahydrofolate => Tetrahydrofolate. 10-Formyltetrahydrofolate + NADP+ + H2O <=> Tetrahydrofolate + CO2 + NADPH + H+ (R00941, EC 1.5.1.6). Catalysed by formyltetrahydrofolate dehydrogenase: 107446985.
10-Formyltetrahydrofolate <=> Tetrahydrofolate. 10-Formyltetrahydrofolate + 5'-Phosphoribosylglycinamide <=> Tetrahydrofolate + 5'-Phosphoribosyl-N-formylglycinamide (R04325, EC 2.1.2.2). Catalysed by phosphoribosylamine--glycine ligase / phosphoribosylglycinamide formyltransferase / phosphoribosylformylglycinamidine cyclo-ligase: Gart.
10-Formyltetrahydrofolate <=> Tetrahydrofolate. 10-Formyltetrahydrofolate + 1-(5'-Phosphoribosyl)-5-amino-4-imidazolecarboxamide <=> Tetrahydrofolate + 1-(5'-Phosphoribosyl)-5-formamido-4-imidazolecarboxamide (R04560, EC 2.1.2.3). Catalysed by phosphoribosylaminoimidazolecarboxamide formyltransferase / IMP cyclohydrolase: 107442667.
Glycine + S-Adenosyl-L-methionine => Sarcosine + S-Adenosyl-L-homocysteine. S-Adenosyl-L-methionine + Glycine <=> S-Adenosyl-L-homocysteine + Sarcosine (R00367, EC 2.1.1.20). Catalysed by glycine N-methyltransferase: Gnmt (107452716).
L-Homocysteine => L-Methionine. S-Methyl-L-methionine + L-Homocysteine <=> 2 L-Methionine (R11063, EC 2.1.1.10). Catalysed by homocysteine S-methyltransferase: 107446768.
Folate => Tetrahydrofolate. Tetrahydrofolate + 2 NAD+ <=> Folate + 2 NADH + 2 H+ (R00937, EC 1.5.1.3). Catalysed by dihydrofolate reductase: Dhfr.
Folate => Tetrahydrofolate. Tetrahydrofolate + 2 NADP+ <=> Folate + 2 NADPH + 2 H+ (R00940, EC 1.5.1.3). Catalysed by dihydrofolate reductase: Dhfr.
Folate <=> Dihydrofolate. Dihydrofolate + NAD+ <=> Folate + NADH + H+ (R02235, EC 1.5.1.3). Catalysed by dihydrofolate reductase: Dhfr.
Folate <=> Dihydrofolate. Dihydrofolate + NADP+ <=> Folate + NADPH + H+ (R02236, EC 1.5.1.3). Catalysed by dihydrofolate reductase: Dhfr.

## Other genes on the map
107445969: glycine dehydrogenase (decarboxylating), mitochondrial isoform X2 [K00281; EC 1.4.4.2]
107457298: dihydrolipoyl dehydrogenase, mitochondrial [K00382; EC 1.8.1.4]
ppl (107442132): glycine cleavage system H protein [K02437]

## Modules complete in this genome
Methionine degradation (M00035)
Cysteine biosynthesis, homocysteine + serine => cysteine (M00338)
Betaine metabolism, animals, betaine => glycine (M00974)
